# Amino acid metabolism > biosynthesis > aspartate family > aspartate-derived amino acids > isoleucine > acetolactate synthase complex > catalytic subunit

Organism: Actinidia chinensis
Source: MapMan bin assignment (PLAZA 5.0)

Genes assigned to this bin (3):
- Actinidia25568
- Actinidia26710
- Actinidia36724

Identifier: 4.1.2.2.8.3.1
Parent bin: Amino acid metabolism > biosynthesis > aspartate family > aspartate-derived amino acids > isoleucine > acetolactate synthase complex
